# Glycerolipid metabolism - Chryseobacterium taklimakanense
KEGG pathway ctak00561
Organism: Chryseobacterium taklimakanense (Prokaryotes > Bacteria > Bacteroidota > Chryseobacterium)
Derived from the reference map by orthology, which does not show that the pathway is active here.
Class: Metabolism > Lipid metabolism

Reactions:
1-Acyl-sn-glycerol 3-phosphate => Phosphatidate. Phosphatidate + CoA <=> 1-Acyl-sn-glycerol 3-phosphate + Acyl-CoA (R02241, EC 2.3.1.51). Catalysed by 1-acyl-sn-glycerol-3-phosphate acyltransferase: 4412677_02248.
1,2-Diacyl-sn-glycerol => Phosphatidate. ATP + 1,2-Diacyl-sn-glycerol <=> ADP + Phosphatidate (R02240, EC 2.7.1.107). Catalysed by diacylglycerol kinase (ATP): dgkA (4412677_00768).
D-Glyceraldehyde <=> D-Glycerate. D-Glyceraldehyde + NAD+ + H2O <=> D-Glycerate + NADH + H+ (R01752, EC 1.2.1.3). Catalysed by aldehyde dehydrogenase (NAD+): calB (4412677_00577).
